Protein homeostasis > ubiquitin-proteasome system > 26S proteasome > 19S regulatory particle > non-ATPase components > regulatory component RPN9
Zoysia japonica ssp. nagirizaki, MapMan bin assignment (PLAZA 5.0)

Identifier: 19.2.5.2.2.8
Parent bin: Protein homeostasis > ubiquitin-proteasome system > 26S proteasome > 19S regulatory particle > non-ATPase components

Genes assigned to this bin (2):
- Zjn_sc00004.1.g08910.1.sm.mkhc
- Zjn_sc00064.1.g00660.1.am.mkhc
